# C5-Branched dibasic acid metabolism - Agrococcus phoenicis
KEGG pathway aphn00660
Organism: Agrococcus phoenicis (Prokaryotes > Bacteria > Actinomycetota > Agrococcus)
Genes are placed on KEGG's reference pathway by orthology. The organism may not use every step.
Only part of this genome's gene assignments is listed here.
Class: Metabolism > Carbohydrate metabolism

Reactions
Itaconate <=> Itaconyl-CoA. ATP + Itaconate + CoA <=> ADP + Orthophosphate + Itaconyl-CoA (R02404, EC 6.2.1.5). Catalysed by succinyl-CoA synthetase alpha subunit: sucD (AA0Z99_09240); succinyl-CoA synthetase beta subunit: sucC (AA0Z99_09245).
